DTTP biosynthesis in Paenibacillus typhae

Class: Pyrimidine metabolism. Proteins placed by automatic annotation (unreviewed entries).

Member: thymidylate synthase (EC 2.1.1.45). Genes: thyA (SAMN05216192_102300, A0A1G8H3S0)
  dUMP + (6R)-5,10-methylene-5,6,7,8-tetrahydrofolate = 7,8-dihydrofolate + dTMP [RHEA:12104]
